A KEGG organism pathway
Organism: Penaeus japonicus (kuruma prawn) (Eukaryotes > Animals > other Arthropods > Crustaceans)
Derived from the reference map by orthology, which does not show that the pathway is active here.

Interactions and regulation (reference wiring, genes placed by orthology)
- 122264806 [CUBN] binds 122252434 [AMN].
- Cyanocobalamin/Methylcobalamin/Cobamide coenzyme binds 122264806 [CUBN].

Genes
- LOC122263044 (122263044): ATP-binding cassette, subfamily C (CFTR/MRP), member 1 [K05665; EC 7.6.2.3]
- LOC122246439 (122246439): ATP-binding cassette, subfamily D (ALD), member 4 [K05678; EC 7.6.2.8]
- 122253022: pancreatic lipase-related protein 2-like [K14073; EC 3.1.1.3]
- 122257700: pancreatic lipase-related protein 2-like [K14073; EC 3.1.1.3]
- 122258663: sodium-coupled monocarboxylate transporter 1-like [K14386]
- 122265219: solute carrier family 19 (thiamine transporter), member 2/3 [K14610]
- 122252747: solute carrier family 23 member 2-like [K14611]
- 122258547: solute carrier family 23 member 1-like [K14611]
- 122256856: MFS transporter, PCFT/HCP family, solute carrier family 46 (folate transporter), member 1 [K14613]
- 122264806: cubilin [K14616]
- Rift (122254730): riboflavin transporter 2 [K14620]
- 122252434: protein amnionless [K18259]

This pathway is Vitamin digestion and absorption - Penaeus japonicus (kuruma prawn).
KEGG pathway pja04977
Class: Organismal Systems > Digestive system
